Organism: Turicimonas muris YL45, genome GCF_016696765.1 (Betaproteobacteria); 12 of 15 orthologous groups of one pathway present.

- AccA, Acetyl-CoA carboxylase alpha subunit (COG0825; EC 6.4.1.2): I5Q81_RS02740 (WP_066593299.1, 322 aa)
  hydrogencarbonate + acetyl-CoA + ATP = malonyl-CoA + ADP + phosphate + H(+)
- AccB, Biotin carboxyl carrier protein (COG0511): I5Q81_RS03755 (WP_066593792.1, 153 aa)
- AccC, Biotin carboxylase (COG0439; EC 6.3.4.14): I5Q81_RS03760 (WP_066593795.1, 452 aa)
  N(6)-biotinyl-L-lysyl-[protein] + hydrogencarbonate + ATP = N(6)-carboxybiotinyl-L-lysyl-[protein] + ADP + phosphate + H(+)
- AccD, Acetyl-CoA carboxylase beta subunit (COG0777; EC 6.4.1.2): I5Q81_RS10295 (WP_066590943.1, 279 aa), I5Q81_RS12635 (WP_066591883.1, 291 aa)
  hydrogencarbonate + acetyl-CoA + ATP = malonyl-CoA + ADP + phosphate + H(+)
- FabD, Malonyl CoA-acyl carrier protein transacylase (COG0331; EC 2.3.1.39): I5Q81_RS10270 (WP_066590933.1, 300 aa), I5Q81_RS12020 (WP_066595650.1, 296 aa)
  holo-[ACP] + malonyl-CoA = malonyl-[ACP] + CoA
- FabH, 3-oxoacyl-[acyl-carrier-protein] synthase III (COG0332; EC 2.3.1.41;EC 2.3.1.180): I5Q81_RS12015 (WP_066591543.1, 328 aa)
  a fatty acyl-[ACP] + malonyl-[ACP] + H(+) = a 3-oxoacyl-[ACP] + holo-[ACP] + CO2; malonyl-[ACP] + acetyl-CoA + H(+) = 3-oxobutanoyl-[ACP] + CO2 + CoA
- FabG, 3-oxoacyl-[acyl-carrier-protein] reductase (COG1028; EC 1.1.1.100): I5Q81_RS09225 (WP_066590580.1, 255 aa), I5Q81_RS12025 (WP_066591546.1, 254 aa)
  a (3R)-hydroxyacyl-[ACP] + NADP(+) = a 3-oxoacyl-[ACP] + NADPH + H(+)
- FabA, 3-hydroxymyristoyl/3-hydroxydecanoyl-[acyl carrier protein] dehydratase (COG0764; EC 4.2.1.59): I5Q81_RS01960 (WP_066592968.1, 146 aa)
  a (3R)-hydroxyacyl-[ACP] = a (2E)-enoyl-[ACP] + H2O
- FabI, Enoyl-[acyl-carrier-protein] reductase (COG0623; EC 1.3.1.9): I5Q81_RS00950 (WP_066592531.1, 263 aa), I5Q81_RS10370 (WP_066590966.1, 262 aa)
  a 2,3-saturated acyl-[ACP] + NAD(+) = a (2E)-enoyl-[ACP] + NADH + H(+)
- FabB, 3-oxoacyl-[acyl-carrier-protein] synthase (COG0304; EC 2.3.1.41): I5Q81_RS12035 (WP_066591550.1, 408 aa)
  a fatty acyl-[ACP] + malonyl-[ACP] + H(+) = a 3-oxoacyl-[ACP] + holo-[ACP] + CO2
- CaiD, Enoyl-CoA hydratase/carnithine racemase (COG1024; EC 4.2.1.17;EC 4.2.1.149): I5Q81_RS04985 (WP_066594171.1, 250 aa)
  (1) a 4-saturated-(3S)-3-hydroxyacyl-CoA = a (3E)-enoyl-CoA + H2O. (2) a (3S)-3-hydroxyacyl-CoA = a (2E)-enoyl-CoA + H2O; (R)-carnitinyl-CoA = crotonobetainyl-CoA + H2O
- AcpP, Acyl carrier protein (COG0236): I5Q81_RS12030 (WP_066591548.1, 79 aa)
Not found in this genome: PaaJ (COG0183), FadB (COG1250), CaiA (COG1960)

Pathway or system: Fatty acids biosynthesis.
